Clusters of the STRING functional association network
Organism: Pimelobacter simplex

Sulfatase, conserved site, and Domain of unknown function DUF1214: AJR18038.1 (Putative exported protein); AJR18039.1 (Putative exported protein); AJR18171.1 (Arylsulfatase); AIY18321.1 (Choline-sulfatase); AIY20208.2 (Sulfatase modifying factor 1 precursor (C-alpha-formyglycine- generati); AIY20209.2 (Sulfatase precursor)
Mixed, incl. Galactosidase activity, and FAD binding domain: AIY16043.2 (Hypothetical protein); AIY16777.1 (Beta-carotene ketolase); chaA (Calcium/proton antiporter); AIY20050.2 (Putative secreted protein); AIY18405.2 (Putative lipoprotein); AIY19431.1 (Hypothetical protein)
3-hydroxyacyl-CoA dehydrogenase, C-terminal, and Thiolase, C-terminal: AIY15659.1 (3-ketoacyl-CoA thiolase, acetyl-CoA acetyltransferase); fadB (Short chain enoyl-CoA hydratase [isoleucine degradation]/3-hydroxyacyl); paaG_1 (Enoyl-CoA hydratase); AIY16020.1 (Acyl-coenzyme A oxidase 1, peroxisomal); AIY16637.1 (Enoyl-CoA hydratase); AIY17083.1 (3-hydroxybutyryl-CoA dehydrogenase); AIY17091.1 (3-ketoacyl-CoA thiolase, Acetyl-CoA acetyltransferase); atoB_1 (3-ketoacyl-CoA thiolase, Acetyl-CoA acetyltransferase); paaH (3-hydroxybutyryl-CoA dehydrogenase); atoB_4 (acetyl-CoA acetyltransferase, Mycobacterial subgroup fadA3)
Mixed, incl. Carbonate dehydratase activity, and Glyoxalase/Bleomycin resistance protein/Dioxygenase superfamily: AJR18786.1 (Hypothetical protein); AIY19231.1 (Carbonic anhydrase, family 3); AIY19232.1 (3-alpha-(or 20-beta)-hydroxysteroid dehydrogenase); AIY19233.1 (Glyoxalase family protein); AIY19493.1 (Hypothetical protein)
Thiolase, acyl-enzyme intermediate active site, and alpha-Linolenic acid metabolism: AIY15659.1 (3-ketoacyl-CoA thiolase, acetyl-CoA acetyltransferase); fadB (Short chain enoyl-CoA hydratase [isoleucine degradation]/3-hydroxyacyl); AIY16020.1 (Acyl-coenzyme A oxidase 1, peroxisomal); AIY17091.1 (3-ketoacyl-CoA thiolase, Acetyl-CoA acetyltransferase); atoB_1 (3-ketoacyl-CoA thiolase, Acetyl-CoA acetyltransferase)
Mixed, incl. Proteasomal protein catabolic process, and Peptidase S1C: AJR18741.1 (Hypothetical protein); AIY16001.1 (D-3-phosphoglycerate dehydrogenase); AIY19759.2 (HtrA protease/chaperone protein); AIY16723.1 (Oxidoreductase ylbE); AIY16724.1 (TesB-like acyl-CoA thioesterase 5); AIY16893.2 (Periplasmic serine proteinase); AIY17358.1 (Hypothetical protein); AIY17485.1 (Putative hydrolase); AIY17486.1 (PAC2 (Proteasome assembly chaperone) family); AIY17487.2 (Helix-turn-helix domain protein); AIY17488.1 (Hypothetical protein); AIY17489.1 (HAD-superfamily hydrolase, subfamily IA, variant 3); AIY17491.2 (Protein-L-isoaspartate methyltransferase); arc (Bacterial proteasome-activating AAA-ATPase (PAN)); AJR18418.1 (Membrane protein, putative); AIY17499.2 (Pup ligase PafA'-like, possible component of postulated heterodimer Pa); pup (Prokaryotic ubiquitin-like protein Pup); prcB (Proteasome subunit beta, bacterial); prcA (Proteasome subunit alpha, bacterial); AIY17504.2 (Pup ligase PafA, possible component of postulated heterodimer PafA-Paf); AIY17505.1 (FKBP-type peptidyl-prolyl cis-trans isomerase); AIY17506.1 (Putative DeoR-family transcriptional regulator); AIY19921.2 (Putative DNA-binding protein); AIY17510.1 (Putative helicase); AIY19922.2 (Nudix hydrolase family protein); lnt (Apolipoprotein N-acyltransferase in lipid-linked oligosaccharide synth); AJR18420.1 (Dolichol-phosphate mannosyltransferase in lipid-linked oligosaccharide); AIY17513.2 (Cytoplasmic membrane protein FsxA); AJR18561.1 (Putative metallopeptidase); AIY18190.1 (Serine/threonine protein kinase); AIY18413.1 (Hypothetical protein); AJR18629.1 (Cell division protein FtsH); AIY18898.1 (Putative sulfotransferase protein); AIY18899.1 (Hypothetical protein); AIY18900.1 (Hypothetical protein); AIY18901.1 (3-oxoacyl-[acyl-carrier protein] reductase); cyp135A1 (Cytochrome P450); AIY19056.2 (Nitroreductase family protein); AIY20149.2 (Lipid A export ATP-binding/permease protein MsbA); AIY20167.2 (Na(+)/H(+) antiporter); AIY19148.2 (Valine--pyruvate aminotransferase); AIY19339.1 (Hypothetical protein); AIY19583.1 (Peptidase, S1C (protease Do) family)
Mixed, incl. Proteasomal protein catabolic process, and Peptidase S1C: AIY16001.1 (D-3-phosphoglycerate dehydrogenase); AIY19759.2 (HtrA protease/chaperone protein); AIY16893.2 (Periplasmic serine proteinase); AIY17358.1 (Hypothetical protein); AIY17485.1 (Putative hydrolase); AIY17486.1 (PAC2 (Proteasome assembly chaperone) family); AIY17487.2 (Helix-turn-helix domain protein); AIY17488.1 (Hypothetical protein); AIY17489.1 (HAD-superfamily hydrolase, subfamily IA, variant 3); AIY17491.2 (Protein-L-isoaspartate methyltransferase); arc (Bacterial proteasome-activating AAA-ATPase (PAN)); AJR18418.1 (Membrane protein, putative); AIY17499.2 (Pup ligase PafA'-like, possible component of postulated heterodimer Pa); pup (Prokaryotic ubiquitin-like protein Pup); prcB (Proteasome subunit beta, bacterial); prcA (Proteasome subunit alpha, bacterial); AIY17504.2 (Pup ligase PafA, possible component of postulated heterodimer PafA-Paf); AIY17505.1 (FKBP-type peptidyl-prolyl cis-trans isomerase); AIY17506.1 (Putative DeoR-family transcriptional regulator); AIY19921.2 (Putative DNA-binding protein); AIY17510.1 (Putative helicase); AIY19922.2 (Nudix hydrolase family protein); lnt (Apolipoprotein N-acyltransferase in lipid-linked oligosaccharide synth); AJR18420.1 (Dolichol-phosphate mannosyltransferase in lipid-linked oligosaccharide); AIY17513.2 (Cytoplasmic membrane protein FsxA); AIY18413.1 (Hypothetical protein); AJR18629.1 (Cell division protein FtsH); AIY18898.1 (Putative sulfotransferase protein); AIY18899.1 (Hypothetical protein); AIY18900.1 (Hypothetical protein); AIY18901.1 (3-oxoacyl-[acyl-carrier protein] reductase); AIY19339.1 (Hypothetical protein); AIY19583.1 (Peptidase, S1C (protease Do) family)
Mixed, incl. Proteasomal protein catabolic process, and Peptidase S1C: AIY16001.1 (D-3-phosphoglycerate dehydrogenase); AIY19759.2 (HtrA protease/chaperone protein); AIY16893.2 (Periplasmic serine proteinase); AIY17358.1 (Hypothetical protein); arc (Bacterial proteasome-activating AAA-ATPase (PAN)); AJR18418.1 (Membrane protein, putative); AIY17499.2 (Pup ligase PafA'-like, possible component of postulated heterodimer Pa); pup (Prokaryotic ubiquitin-like protein Pup); prcB (Proteasome subunit beta, bacterial); prcA (Proteasome subunit alpha, bacterial); AIY17504.2 (Pup ligase PafA, possible component of postulated heterodimer PafA-Paf); AIY17505.1 (FKBP-type peptidyl-prolyl cis-trans isomerase); AIY17506.1 (Putative DeoR-family transcriptional regulator); AIY19921.2 (Putative DNA-binding protein); AIY17510.1 (Putative helicase); AIY19922.2 (Nudix hydrolase family protein); lnt (Apolipoprotein N-acyltransferase in lipid-linked oligosaccharide synth); AJR18420.1 (Dolichol-phosphate mannosyltransferase in lipid-linked oligosaccharide); AIY17513.2 (Cytoplasmic membrane protein FsxA); AIY18413.1 (Hypothetical protein); AJR18629.1 (Cell division protein FtsH); AIY18898.1 (Putative sulfotransferase protein); AIY18899.1 (Hypothetical protein); AIY18900.1 (Hypothetical protein); AIY18901.1 (3-oxoacyl-[acyl-carrier protein] reductase); AIY19339.1 (Hypothetical protein); AIY19583.1 (Peptidase, S1C (protease Do) family)
Proteasomal protein catabolic process, and WYL domain: arc (Bacterial proteasome-activating AAA-ATPase (PAN)); AJR18418.1 (Membrane protein, putative); AIY17499.2 (Pup ligase PafA'-like, possible component of postulated heterodimer Pa); pup (Prokaryotic ubiquitin-like protein Pup); prcB (Proteasome subunit beta, bacterial); prcA (Proteasome subunit alpha, bacterial); AIY17504.2 (Pup ligase PafA, possible component of postulated heterodimer PafA-Paf); AIY17505.1 (FKBP-type peptidyl-prolyl cis-trans isomerase); AIY17506.1 (Putative DeoR-family transcriptional regulator); AIY19921.2 (Putative DNA-binding protein); AIY17510.1 (Putative helicase); AIY19922.2 (Nudix hydrolase family protein); AIY19339.1 (Hypothetical protein)
Proteasomal protein catabolic process: arc (Bacterial proteasome-activating AAA-ATPase (PAN)); AIY17499.2 (Pup ligase PafA'-like, possible component of postulated heterodimer Pa); pup (Prokaryotic ubiquitin-like protein Pup); prcB (Proteasome subunit beta, bacterial); prcA (Proteasome subunit alpha, bacterial)
WYL domain, and ER-Phagosome pathway: AIY17505.1 (FKBP-type peptidyl-prolyl cis-trans isomerase); AIY17506.1 (Putative DeoR-family transcriptional regulator); AIY19921.2 (Putative DNA-binding protein); AIY17510.1 (Putative helicase); AIY19922.2 (Nudix hydrolase family protein)
Mixed, incl. Peptidase S1C, and CTP salvage: AIY16001.1 (D-3-phosphoglycerate dehydrogenase); AIY19759.2 (HtrA protease/chaperone protein); AIY16893.2 (Periplasmic serine proteinase); AIY17358.1 (Hypothetical protein); AIY18413.1 (Hypothetical protein); AJR18629.1 (Cell division protein FtsH); AIY18898.1 (Putative sulfotransferase protein); AIY18899.1 (Hypothetical protein); AIY18900.1 (Hypothetical protein); AIY18901.1 (3-oxoacyl-[acyl-carrier protein] reductase); AIY19583.1 (Peptidase, S1C (protease Do) family)
Peptidase S1C, and Protein-tyrosine phosphatase-like: AIY19759.2 (HtrA protease/chaperone protein); AIY16893.2 (Periplasmic serine proteinase); AIY18413.1 (Hypothetical protein); AJR18629.1 (Cell division protein FtsH); AIY19583.1 (Peptidase, S1C (protease Do) family)
Mixed, incl. Rv2714-like, and Helix-turn-helix: AIY17485.1 (Putative hydrolase); AIY17486.1 (PAC2 (Proteasome assembly chaperone) family); AIY17487.2 (Helix-turn-helix domain protein); AIY17488.1 (Hypothetical protein); AIY17489.1 (HAD-superfamily hydrolase, subfamily IA, variant 3); AIY17491.2 (Protein-L-isoaspartate methyltransferase)
Mixed, incl. Nitroreductase, and Peptidase family M1 domain: AJR18741.1 (Hypothetical protein); AJR18561.1 (Putative metallopeptidase); AIY18190.1 (Serine/threonine protein kinase); cyp135A1 (Cytochrome P450); AIY19056.2 (Nitroreductase family protein); AIY20149.2 (Lipid A export ATP-binding/permease protein MsbA)
Mixed, incl. Degradation of aromatic compounds, and Bacterial microcompartment: AJR18046.1 (Hypothetical protein); AJR18779.1 (Hypothetical protein); mhpB (3-carboxyethylcatechol 2,3-dioxygenase); AIY15889.1 (Beta-ketoadipate enol-lactone hydrolase); AJR18044.1 (Immune-responsive protein 1); AIY15891.1 (Major facilitator superfamily MFS_1); AJR18045.1 (C3: similar to Vanillate O-demethylase oxygenase); mhpC_1 (2-hydroxy-6-oxo-6-phenylhexa-2,4-dienoate hydrolase); AIY19661.2 (Acetylornithine deacetylase/succinyl-diaminopimelate desuccinylase-lik); AJR18079.1 (Cytidine deaminase); AIY16004.1 (Hypothetical protein); macA (Alcohol dehydrogenase); AIY16224.1 (Alcohol dehydrogenase); AIY19756.2 (Beta-ketoadipate enol-lactone hydrolase); AIY16441.1 (Muconolactone isomerase); catA (Catechol 1,2-dioxygenase); AIY16443.1 (Muconate cycloisomerase); AIY16444.1 (Aromatic hydrocarbon utilization transcriptional regulator CatR (LysR ); AIY16445.1 (Chromosome initiation inhibitor); fadA_1 (3-ketoacyl-CoA thiolase, Acetyl-CoA acetyltransferase); AIY16447.1 (3-oxoadipate CoA-transferase subunit A); catJ (3-oxoadipate CoA-transferase subunit B); AIY16449.1 (Transcriptional regulator); AIY17265.1 (Regulatory protein); AIY17471.1 (Hydrolase, alpha/beta fold family); AIY18377.1 (Alpha/beta hydrolase fold); AIY18795.1 (Hypothetical protein); AIY18879.1 (Putative transcriptional regulator); AIY18880.1 (Amino acid permease family protein); AIY20126.2 (Aminotransferase class-III); AIY18881.1 (Alcohol dehydrogenase); AIY18882.1 (Hypothetical protein); AIY18883.1 (Hypothetical protein); AIY18884.2 (Carbon dioxide concentrating mechanism protein CcmL, putative); AIY18885.1 (Microcompartment protein); AIY18886.1 (Hypothetical protein); AIY18887.1 (Aminoglycoside phosphotransferase); AIY18888.1 (3-oxoacyl-[acyl-carrier protein] reductase); AJR18772.1 (Hypothetical protein); AJR18773.1 (Metallo-dependent hydrolase, subgroup B); AJR18774.1 (Fumarylacetoacetate hydrolase family protein); AIY19201.1 (Amidohydrolase family protein); AJR18776.1 (Phosphonopyruvate decarboxylase); AJR18777.1 (Sulfopyruvate decarboxylase - alpha subunit); AIY19203.2 (Nicotinamidase); AIY19204.1 (Acetylornithine deacetylase, putative); AIY19205.1 (2,3-dihydroxy-p-cumate-3,4-dioxygenase (CmtC)); AJR18780.1 (3-phenylpropionate dioxygenase beta subunit); AJR18781.1 (Phenylpropionate dioxygenase-related ring-hydroxylating dioxygenase, l); AIY19206.2 (Ferredoxin); AIY19207.1 (Thioredoxin reductase); AIY19286.2 (Amidohydrolase); AIY19289.2 (Transcriptional regulator, AraC family); AIY19290.1 (FAD-binding monooxygenase, PheA/TfdB family, similarity to 2,4-dichlor); AIY19291.1 (Alcohol dehydrogenase); chqB (Catechol 1,2-dioxygenase 1)
Mixed, incl. Chlorocyclohexane and chlorobenzene degradation, and Bacterial microcompartment: macA (Alcohol dehydrogenase); AIY16224.1 (Alcohol dehydrogenase); AIY19756.2 (Beta-ketoadipate enol-lactone hydrolase); AIY16441.1 (Muconolactone isomerase); catA (Catechol 1,2-dioxygenase); AIY16443.1 (Muconate cycloisomerase); AIY16444.1 (Aromatic hydrocarbon utilization transcriptional regulator CatR (LysR ); AIY16445.1 (Chromosome initiation inhibitor); fadA_1 (3-ketoacyl-CoA thiolase, Acetyl-CoA acetyltransferase); AIY16447.1 (3-oxoadipate CoA-transferase subunit A); catJ (3-oxoadipate CoA-transferase subunit B); AIY16449.1 (Transcriptional regulator); AIY17265.1 (Regulatory protein); AIY18377.1 (Alpha/beta hydrolase fold); AIY18879.1 (Putative transcriptional regulator); AIY18880.1 (Amino acid permease family protein); AIY20126.2 (Aminotransferase class-III); AIY18881.1 (Alcohol dehydrogenase); AIY18882.1 (Hypothetical protein); AIY18883.1 (Hypothetical protein); AIY18884.2 (Carbon dioxide concentrating mechanism protein CcmL, putative); AIY18885.1 (Microcompartment protein); AIY18886.1 (Hypothetical protein); AIY18887.1 (Aminoglycoside phosphotransferase); AIY18888.1 (3-oxoacyl-[acyl-carrier protein] reductase); AIY19289.2 (Transcriptional regulator, AraC family); AIY19290.1 (FAD-binding monooxygenase, PheA/TfdB family, similarity to 2,4-dichlor); AIY19291.1 (Alcohol dehydrogenase); chqB (Catechol 1,2-dioxygenase 1)
Mixed, incl. Chlorocyclohexane and chlorobenzene degradation, and Coenzyme A transferase: macA (Alcohol dehydrogenase); AIY16224.1 (Alcohol dehydrogenase); AIY19756.2 (Beta-ketoadipate enol-lactone hydrolase); AIY16441.1 (Muconolactone isomerase); catA (Catechol 1,2-dioxygenase); AIY16443.1 (Muconate cycloisomerase); AIY16444.1 (Aromatic hydrocarbon utilization transcriptional regulator CatR (LysR ); AIY16445.1 (Chromosome initiation inhibitor); fadA_1 (3-ketoacyl-CoA thiolase, Acetyl-CoA acetyltransferase); AIY16447.1 (3-oxoadipate CoA-transferase subunit A); catJ (3-oxoadipate CoA-transferase subunit B); AIY16449.1 (Transcriptional regulator); AIY18377.1 (Alpha/beta hydrolase fold); AIY18881.1 (Alcohol dehydrogenase); AIY19289.2 (Transcriptional regulator, AraC family); AIY19290.1 (FAD-binding monooxygenase, PheA/TfdB family, similarity to 2,4-dichlor); AIY19291.1 (Alcohol dehydrogenase); chqB (Catechol 1,2-dioxygenase 1)
Benzoate degradation, and Thiolase, acyl-enzyme intermediate active site: AIY19756.2 (Beta-ketoadipate enol-lactone hydrolase); AIY16441.1 (Muconolactone isomerase); catA (Catechol 1,2-dioxygenase); AIY16443.1 (Muconate cycloisomerase); AIY16444.1 (Aromatic hydrocarbon utilization transcriptional regulator CatR (LysR ); AIY16445.1 (Chromosome initiation inhibitor); fadA_1 (3-ketoacyl-CoA thiolase, Acetyl-CoA acetyltransferase); AIY16447.1 (3-oxoadipate CoA-transferase subunit A); catJ (3-oxoadipate CoA-transferase subunit B); AIY16449.1 (Transcriptional regulator); AIY18377.1 (Alpha/beta hydrolase fold)
Mixed, incl. Beta-ketoadipate pathway, and Catechol dioxygenase N terminus: AIY19756.2 (Beta-ketoadipate enol-lactone hydrolase); AIY16441.1 (Muconolactone isomerase); catA (Catechol 1,2-dioxygenase); AIY16443.1 (Muconate cycloisomerase); AIY16444.1 (Aromatic hydrocarbon utilization transcriptional regulator CatR (LysR )
Coenzyme A transferase, and Thiolase, acyl-enzyme intermediate active site: fadA_1 (3-ketoacyl-CoA thiolase, Acetyl-CoA acetyltransferase); AIY16447.1 (3-oxoadipate CoA-transferase subunit A); catJ (3-oxoadipate CoA-transferase subunit B); AIY16449.1 (Transcriptional regulator); AIY18377.1 (Alpha/beta hydrolase fold)
Chlorocyclohexane and chlorobenzene degradation, and Iron-type alcohol dehydrogenase-like: macA (Alcohol dehydrogenase); AIY16224.1 (Alcohol dehydrogenase); AIY18881.1 (Alcohol dehydrogenase); AIY19289.2 (Transcriptional regulator, AraC family); AIY19290.1 (FAD-binding monooxygenase, PheA/TfdB family, similarity to 2,4-dichlor); AIY19291.1 (Alcohol dehydrogenase); chqB (Catechol 1,2-dioxygenase 1)
Mixed, incl. Bacterial microcompartment, and Homoserine kinase activity: AIY17265.1 (Regulatory protein); AIY18879.1 (Putative transcriptional regulator); AIY18880.1 (Amino acid permease family protein); AIY20126.2 (Aminotransferase class-III); AIY18882.1 (Hypothetical protein); AIY18883.1 (Hypothetical protein); AIY18884.2 (Carbon dioxide concentrating mechanism protein CcmL, putative); AIY18885.1 (Microcompartment protein); AIY18886.1 (Hypothetical protein); AIY18887.1 (Aminoglycoside phosphotransferase); AIY18888.1 (3-oxoacyl-[acyl-carrier protein] reductase)
CcmK-like superfamily, and Bacterial microcompartment: AIY20126.2 (Aminotransferase class-III); AIY18882.1 (Hypothetical protein); AIY18883.1 (Hypothetical protein); AIY18884.2 (Carbon dioxide concentrating mechanism protein CcmL, putative); AIY18885.1 (Microcompartment protein); AIY18886.1 (Hypothetical protein)
Mixed, incl. Dioxygenase, and Amidohydrolase-related: AJR18046.1 (Hypothetical protein); AJR18779.1 (Hypothetical protein); mhpB (3-carboxyethylcatechol 2,3-dioxygenase); AIY15889.1 (Beta-ketoadipate enol-lactone hydrolase); AJR18044.1 (Immune-responsive protein 1); AIY15891.1 (Major facilitator superfamily MFS_1); AJR18045.1 (C3: similar to Vanillate O-demethylase oxygenase); mhpC_1 (2-hydroxy-6-oxo-6-phenylhexa-2,4-dienoate hydrolase); AIY19661.2 (Acetylornithine deacetylase/succinyl-diaminopimelate desuccinylase-lik); AJR18079.1 (Cytidine deaminase); AIY16004.1 (Hypothetical protein); AIY17471.1 (Hydrolase, alpha/beta fold family); AIY18795.1 (Hypothetical protein); AJR18772.1 (Hypothetical protein); AJR18773.1 (Metallo-dependent hydrolase, subgroup B); AJR18774.1 (Fumarylacetoacetate hydrolase family protein); AIY19201.1 (Amidohydrolase family protein); AJR18776.1 (Phosphonopyruvate decarboxylase); AJR18777.1 (Sulfopyruvate decarboxylase - alpha subunit); AIY19203.2 (Nicotinamidase); AIY19204.1 (Acetylornithine deacetylase, putative); AIY19205.1 (2,3-dihydroxy-p-cumate-3,4-dioxygenase (CmtC)); AJR18780.1 (3-phenylpropionate dioxygenase beta subunit); AJR18781.1 (Phenylpropionate dioxygenase-related ring-hydroxylating dioxygenase, l); AIY19206.2 (Ferredoxin); AIY19207.1 (Thioredoxin reductase); AIY19286.2 (Amidohydrolase)
Mixed, incl. Amidohydrolase-related, and Pyrimidine-containing compound catabolic process: AJR18779.1 (Hypothetical protein); AJR18079.1 (Cytidine deaminase); AIY16004.1 (Hypothetical protein); AIY17471.1 (Hydrolase, alpha/beta fold family); AJR18772.1 (Hypothetical protein); AJR18773.1 (Metallo-dependent hydrolase, subgroup B); AJR18774.1 (Fumarylacetoacetate hydrolase family protein); AIY19201.1 (Amidohydrolase family protein); AJR18776.1 (Phosphonopyruvate decarboxylase); AJR18777.1 (Sulfopyruvate decarboxylase - alpha subunit); AIY19203.2 (Nicotinamidase); AIY19204.1 (Acetylornithine deacetylase, putative); AIY19205.1 (2,3-dihydroxy-p-cumate-3,4-dioxygenase (CmtC)); AJR18780.1 (3-phenylpropionate dioxygenase beta subunit); AJR18781.1 (Phenylpropionate dioxygenase-related ring-hydroxylating dioxygenase, l); AIY19206.2 (Ferredoxin); AIY19207.1 (Thioredoxin reductase); AIY19286.2 (Amidohydrolase)
Mixed, incl. Amidohydrolase family, and Xylene degradation: AJR18779.1 (Hypothetical protein); AIY19201.1 (Amidohydrolase family protein); AJR18776.1 (Phosphonopyruvate decarboxylase); AJR18777.1 (Sulfopyruvate decarboxylase - alpha subunit); AIY19203.2 (Nicotinamidase); AIY19204.1 (Acetylornithine deacetylase, putative); AIY19205.1 (2,3-dihydroxy-p-cumate-3,4-dioxygenase (CmtC)); AJR18780.1 (3-phenylpropionate dioxygenase beta subunit); AJR18781.1 (Phenylpropionate dioxygenase-related ring-hydroxylating dioxygenase, l); AIY19206.2 (Ferredoxin); AIY19207.1 (Thioredoxin reductase); AIY19286.2 (Amidohydrolase)
Mixed, incl. Ring hydroxylating beta subunit, and Stress responsive alpha-beta barrel: AJR18779.1 (Hypothetical protein); AIY19204.1 (Acetylornithine deacetylase, putative); AIY19205.1 (2,3-dihydroxy-p-cumate-3,4-dioxygenase (CmtC)); AJR18780.1 (3-phenylpropionate dioxygenase beta subunit); AJR18781.1 (Phenylpropionate dioxygenase-related ring-hydroxylating dioxygenase, l)
Mixed, incl. TatD related DNase, and Cytidine deaminase activity: AJR18079.1 (Cytidine deaminase); AIY16004.1 (Hypothetical protein); AIY17471.1 (Hydrolase, alpha/beta fold family); AJR18772.1 (Hypothetical protein); AJR18773.1 (Metallo-dependent hydrolase, subgroup B); AJR18774.1 (Fumarylacetoacetate hydrolase family protein)
Mixed, incl. Extradiol ring-cleavage dioxygenase, class III enzyme, subunit B, and Rieske-like [2Fe-2S] domain: mhpB (3-carboxyethylcatechol 2,3-dioxygenase); AIY15889.1 (Beta-ketoadipate enol-lactone hydrolase); AJR18045.1 (C3: similar to Vanillate O-demethylase oxygenase); mhpC_1 (2-hydroxy-6-oxo-6-phenylhexa-2,4-dienoate hydrolase); AIY19661.2 (Acetylornithine deacetylase/succinyl-diaminopimelate desuccinylase-lik)
Mostly uncharacterized, incl. Biosynthesis of unsaturated fatty acids, and Glycerolipid metabolism: AIY15681.1 (Oxidoreductase, short-chain dehydrogenase/reductase family); AIY16290.1 (Hypothetical protein); AJR18142.1 (Transcriptional regulator, TetR family); AIY16291.2 (Permease of the drug/metabolite transporter (DMT) superfamily); AIY19738.2 (Hypothetical protein); AIY16425.1 (Protein of unknown function UPF0089); AIY16750.1 (Fatty acid desaturase); AIY16850.1 (C-5 sterol desaturase); AIY16851.1 (Transcriptional regulator, TetR family); AIY16883.2 (Wax ester synthase/acyl-CoA:diacylglycerol acyltransferase); AIY17044.1 (Transcriptional regulator, TetR family); AIY17045.1 (Flavodoxin reductases (ferredoxin-NADPH reductases) family 1); AJR18326.1 (Putative linoleoyl-coa desaturase (delta(6)-desaturase)); AIY17273.1 (3-oxoacyl-[acyl-carrier protein] reductase); AIY19888.2 (Acyl dehydratase); fabG_2 (3-oxoacyl-[acyl-carrier protein] reductase); AIY17342.2 (Wax ester synthase/acyl-CoA:diacylglycerol acyltransferase); AIY17449.1 (Esterase/lipase); def (Peptide deformylase); AIY19911.2 (acyl-CoA dehydrogenase, Mycobacterial subgroup FADE24); acd_4 (acyl-CoA dehydrogenase, Mycobacterial subgroup FADE23); AIY17452.2 (DNA-directed RNA polymerase subunit sigma); AJR18401.1 (Hypothetical protein); AIY19914.2 (Transcriptional regulator, AraC family); AIY17472.2 (Cyclohexanone monooxygenase); AIY17473.1 (Cholesterol oxidase choD); AIY17474.1 (YbaK/prolyl-tRNA synthetase associated region); AIY17981.1 (Hypothetical protein); AJR18519.1 (ABC transporter, permease protein); AJR18520.1 (Transcriptional regulator, TetR family); AJR18521.1 (Short chain dehydrogenase); AIY17982.1 (2,4-dienoyl-CoA reductase [NADPH]); AJR18594.1 (Secreted lipase); AIY20054.2 (Putative MerR-family transcriptional regulator); AIY20083.2 (Secreted lipase); AIY20104.2 (Hypothetical protein); AIY20105.2 (Putative membrane protein); AIY18760.1 (Short chain dehydrogenase); AJR18679.1 (Cyclohexanone monooxygenase); AIY18761.2 (Transcriptional regulator, TetR family); AIY19072.1 (Flavodoxin reductases (ferredoxin-NADPH reductases) family 1); AIY19073.1 (Putative linoleoyl-coa desaturase (delta(6)-desaturase)); AJR18755.1 (Uncharacterized protein); AIY19354.1 (Transcriptional regulator, TetR family); AJR18816.1 (Acetyl hydrolase MbtJ); AIY19355.1 (Oxidoreductase, short chain dehydrogenase/reductase family); AIY19356.1 (Hypothetical protein); AIY19357.1 (Cyclohexanone monooxygenase); AIY20194.2 (Cyclohexanone monooxygenase); AIY19464.1 (Transcriptional regulator, TetR family); AIY20212.2 (Hypothetical protein)
